Organism: Streptobacillus felis. Proteins placed by automatic annotation (unreviewed entries).

Other members. Genes: HP397_00505 (A0A7Z0TBF1)

Pathway: tetrahydrofolate biosynthesis (cofactor biosynthesis) in Streptobacillus felis.
